Organism: Mytilinidion resinicola. Proteins placed by automatic annotation (unreviewed entries).

Other members. Genes: BDZ99DRAFT_458852 (A0A6A6Z197)

Pathway: L-lysine degradation via saccharopine pathway (amino-acid degradation) in Mytilinidion resinicola.
